# Gria1
Organism: Mus musculus (translated from human by orthology)
Identifier: Q6P9M2

Regulation collected from pathway and interaction resources:
1. Camk2g (Calcium/calmodulin-dependent protein kinase type II subunit gamma) activates Gria1 [HPRD, HPRD-phos, PhosphoPoint, PhosphoSite, REACH, SIGNOR, Sparser, iPTMnet, phosphoELM; PMID 12609872, 9407043, 7877986, 8663994, 11640921, 18045915, 19046328, 19376069, 20646058, 21856433, 24712994, 25381005, 26668821, 27019755, 29476449]
2. Prkca inhibits Gria1 [CA1, Cui2007, HPRD, HPRD-phos, PhosphoPoint, PhosphoSite, SIGNOR, Sparser, Wang, iPTMnet, phosphoELM; PMID 12805550, 8663994, 12609872, 9407043, 14973229, 18305116, 19503082, 24367106, 25533481, 28377502, 27669991]
3. Camk2a (Calcium/calmodulin-dependent protein kinase type II subunit alpha) activates Gria1 [CA1, Cui2007, HINT, KEGG, PhosphoPoint, PhosphoSite, Wang, iPTMnet; PMID 10077673, 7509863, 9197267, 24706758, 35830796, 12609872, 8663994, 9407043, 21135237, 29196604]
4. Prkg2 activates Gria1 [REACH, RLIMS-P, SIGNOR, Sparser, iPTMnet; PMID 18031684, 18728399, 22426393, 23103773, 23545413, 29084181, 30052626, 30280668, 32024149]
5. Gria2 acts on Gria1 [BioGRID, REACH; PMID 10358037, 22387532, 26443809, 26706598, 28154077, 29422059]
6. Camk2b acts on Gria1 [PhosphoPoint, PhosphoSite; PMID 12609872, 8663994, 9407043]
7. Cxcr1 (C-X-C chemokine receptor type 1) acts on Gria1 [BioGRID, HPRD, REACH, SPIKE; PMID 18508130, 12888558, 20202754]
8. Cxcr2 (C-X-C chemokine receptor type 2) acts on Gria1 [BioGRID, HPRD, REACH, SPIKE; PMID 18508130, 12888558, 20202754]
9. Prkaca (cAMP-dependent protein kinase catalytic subunit alpha) activates Gria1 [CA1, Cui2007, HPRD, HPRD-phos, KEGG, PhosphoPoint, PhosphoSite, SIGNOR, SPIKE, Wang, iPTMnet, phosphoELM; PMID 12843287, 8663994, 16330149]
10. Nedd4 (E3 ubiquitin-protein ligase NEDD4) inhibits Gria1 [BioGRID, SIGNOR; PMID 21148011, 21338354]
11. Prkcg (Protein kinase C gamma type) acts on Gria1 [HPRD, NetworKIN, PhosphoSite, REACH, Sparser, phosphoELM; PMID 17570479, 26270583]
12. Capn1 (Calpain-1 catalytic subunit) inhibits Gria1 [CA1, Cui2007, Wang; PMID 11677266]
13. Epb41 (Protein 4.1) activates Gria1 [CA1, Cui2007, Wang; PMID 11050113]
14. Fyn (Tyrosine-protein kinase Fyn) activates Gria1 [CA1, Cui2007, Wang; PMID 11677266]
15. Iqsec2 activates Gria1 [SIGNOR; PMID 27009485]
16. Nptx1 (Neuronal pentraxin-1) activates Gria1 [SIGNOR; PMID 15115814]
17. Signalling regulators without a cited paper, each inhibits Gria1: Ppp1ca [KEGG]
18. Signalling regulators without a cited paper, each acts on Gria1: Prkcb, Prkcd, Prkce, Prkx [HPRD, PhosphoSite, phosphoELM]
19. Ar (Androgen receptor) regulates transcription of Gria1 [HTRIdb; PMID 20610535]
20. Sp3 (Transcription factor Sp3) induces transcription of Gria1 [ExTRI, TFactS; PMID 24576410]
21. Binding partners, no direction known: Ap2s1 [CA1, Cui2007, Wang; PMID 12441055]; Dlg1 [BioGRID, CA1, Cui2007, HINT, HPRD, Wang; PMID 11567040, 12070168, 12933808, 23864692, 9677374]; Epb41l2 [HPRD, Lit-BM-17, SPIKE; PMID 11050113, 16713569]; Gcc1 [CA1, Cui2007, Wang; PMID 9069286]; Gm49486 [CA1, Cui2007, HPRD, Wang; PMID 10340301, 11891216]; Homer2 [CA1, Cui2007, Wang; PMID 9808459]; Sdcbp [CA1, Cui2007, HPRD, Wang; PMID 11891216]